L-isoleucine biosynthesis in Posidoniimonas corsicana

Class: Amino-acid biosynthesis. Proteins placed by automatic annotation (unreviewed entries).

Sub-pathway: 2-oxobutanoate from pyruvate
Step 1 of 3: (R)-citramalate synthase (EC 2.3.3.21). Genes: leuA_2 (KOR34_30750, A0A5C5VJH0)
  pyruvate + acetyl-CoA + H2O = (3R)-citramalate + CoA + H(+) [RHEA:19045]

Sub-pathway: L-isoleucine from 2-oxobutanoate
Step 1 of 4: acetolactate synthase (EC 2.2.1.6). Genes: ilvB (KOR34_49430, A0A5C5UVI8), ilvH (KOR34_45000, A0A5C5V079)
  2 pyruvate + H(+) = (2S)-2-acetolactate + CO2 [RHEA:25249]
Step 2 of 4: ketol-acid reductoisomerase (NADP(+)) (EC 1.1.1.86); ketol-acid reductoisomerase [NAD(P)(+)] (EC 1.1.1.383). Genes: ilvC (KOR34_44990, A0A5C5UXQ2)
  (2R)-2,3-dihydroxy-3-methylbutanoate + NADP(+) = (2S)-2-acetolactate + NADPH + H(+) [RHEA:22068]
  (2R,3R)-2,3-dihydroxy-3-methylpentanoate + NADP(+) = (S)-2-ethyl-2-hydroxy-3-oxobutanoate + NADPH + H(+) [RHEA:13493]
Step 3 of 4: dihydroxy-acid dehydratase (EC 4.2.1.9). Genes: ilvD_3 (KOR34_45050, A0A5C5UZT1)
  (2R)-2,3-dihydroxy-3-methylbutanoate = 3-methyl-2-oxobutanoate + H2O [RHEA:24809]
  (2R,3R)-2,3-dihydroxy-3-methylpentanoate = (S)-3-methyl-2-oxopentanoate + H2O [RHEA:27694]
Step 4 of 4: branched-chain-amino-acid transaminase (EC 2.6.1.42). Genes: ilvE (KOR34_28370, A0A5C5VIC8)
  L-leucine + 2-oxoglutarate = 4-methyl-2-oxopentanoate + L-glutamate [RHEA:18321]
  L-valine + 2-oxoglutarate = 3-methyl-2-oxobutanoate + L-glutamate [RHEA:24813]
  L-isoleucine + 2-oxoglutarate = (S)-3-methyl-2-oxopentanoate + L-glutamate [RHEA:24801]
